A KEGG organism pathway
Organism: Micromonas pusilla (Eukaryotes > Plants > Green algae > Mamiellophyceae)
Derived from the reference map by orthology, which does not show that the pathway is active here.

## Interactions and regulation (reference wiring, genes placed by orthology)
* The complex of MICPUCDRAFT_46690 [CPSF3] + MICPUCDRAFT_29097 [CPSF1] binds the complex of MICPUCDRAFT_1961 [PFS2] + MICPUCDRAFT_45192 [WDR82] + PP1 + MICPUCDRAFT_44924 [SSU72].
* MICPUCDRAFT_41992 [SYMPK] binds the complex of MICPUCDRAFT_7053 [CSTF2] + MICPUCDRAFT_58109 [CSTF3].
* MICPUCDRAFT_51802 [MSI]/MICPUCDRAFT_52492 [MSI]/MICPUCDRAFT_55543 [MSI] binds MICPUCDRAFT_46263 [PABPC].
* MICPUCDRAFT_32444 [ETF1] binds the complex of MICPUCDRAFT_46957 [UPF2] + MICPUCDRAFT_57834 [UPF3].
* The complex of MICPUCDRAFT_46957 [UPF2] + MICPUCDRAFT_57834 [UPF3] binds MICPUCDRAFT_60100 [ERF3].
* MICPUCDRAFT_60100 [ERF3] binds MICPUCDRAFT_46263 [PABPC].
* MICPUCDRAFT_22325 [HBS1] binds MICPUCDRAFT_35413 [PELO].

## Genes
* MICPUCDRAFT_8712: uncharacterized protein [K12883]
* MICPUCDRAFT_57834: uncharacterized protein [K14328]
* MICPUCDRAFT_58735: uncharacterized protein [K12876]
* MICPUCDRAFT_52631: uncharacterized protein [K12877]
* MICPUCDRAFT_31183: uncharacterized protein [K13025; EC 5.6.2.7]
* MICPUCDRAFT_42125: uncharacterized protein [K13114]
* RRM (MICPUCDRAFT_53673): RNA binding protein [K12881]
* MICPUCDRAFT_26424: uncharacterized protein [K18655; EC 5.6.2.7]
* MICPUCDRAFT_62692: uncharacterized protein [K18723]
* MICPUCDRAFT_29880: uncharacterized protein [K12812; EC 5.6.2.7]
* PYM1 (MICPUCDRAFT_67922): exon junction complex protein [K14294]
* MICPUCDRAFT_1330: uncharacterized protein [K13917; EC 2.7.7.50, 3.6.1.74]
* MICPUCDRAFT_36785: mRNA capping enzyme [K00565; EC 2.1.1.56]
* MICPUCDRAFT_50552: uncharacterized protein [K13098]
* MICPUCDRAFT_60878: uncharacterized protein [K13098]
* MICPUCDRAFT_58709: uncharacterized protein [K14396]
* MICPUCDRAFT_33672: uncharacterized protein [K14397]
* MICPUCDRAFT_68905: uncharacterized protein [K14376; EC 2.7.7.19]
* CLP1 (MICPUCDRAFT_37065): pre-mrna cleavage complex family protein [K14399; EC 2.7.1.78]
* MICPUCDRAFT_29097: uncharacterized protein [K14401]
* MICPUCDRAFT_46690: uncharacterized protein [K14403; EC 3.1.27.-]
* MICPUCDRAFT_1961: uncharacterized protein [K15542]
* MICPUCDRAFT_45192: COMPASS/Set1C complex protein [K14962]
* PP1 (MICPUCDRAFT_26683): Serine/threonine protein phosphatase [K06269; EC 3.1.3.16]
* MICPUCDRAFT_44924: uncharacterized protein [K15544; EC 3.1.3.16]
* MICPUCDRAFT_7053: uncharacterized protein [K14407]
* MICPUCDRAFT_58109: pre-mrna 3'-end processing protein [K14408]
* MICPUCDRAFT_41992: uncharacterized protein [K06100]
* MICPUCDRAFT_51802: uncharacterized protein [K14411]
* MICPUCDRAFT_52492: uncharacterized protein [K14411]
* MICPUCDRAFT_55543: RNA recognition motif family protein [K14411]
* MICPUCDRAFT_46263: uncharacterized protein [K13126]
* MICPUCDRAFT_32444: uncharacterized protein [K03265]
* MICPUCDRAFT_60100: elongation factor tu [K03267]
* MICPUCDRAFT_46957: uncharacterized protein [K14327]
* MICPUCDRAFT_37960: uncharacterized protein [K04382; EC 3.1.3.16]
* MICPUCDRAFT_59555: uncharacterized protein [K04382; EC 3.1.3.16]
* PP2A (MICPUCDRAFT_30915): protein phosphatase 2A regulatory subunit [K03456]
* MICPUCDRAFT_30440: uncharacterized protein [K04354]
* MICPUCDRAFT_12317: uncharacterized protein [K11583]
* MICPUCDRAFT_26419: uncharacterized protein [K11583]
* PP2ABETA (MICPUCDRAFT_45164): Serine/threonine protein phosphatase 2A 57 kDa regulatory subunit B beta isoform [K11584]
* MICPUCDRAFT_22325: uncharacterized protein [K14416]
* MICPUCDRAFT_35413: uncharacterized protein [K06965]

This pathway is mRNA surveillance pathway - Micromonas pusilla.
KEGG pathway mpp03015
Class: Genetic Information Processing > Translation
